Organism: Luteibaculum oceani. Proteins placed by automatic annotation (unreviewed entries).

Sub-pathway: isopentenyl diphosphate from 1-deoxy-D-xylulose 5-phosphate
Step 1 of 6: 1-deoxy-D-xylulose-5-phosphate reductoisomerase (EC 1.1.1.267). Genes: dxr (FRX97_01235, A0A5C6VNQ8)
  2-C-methyl-D-erythritol 4-phosphate + NADP(+) = 1-deoxy-D-xylulose 5-phosphate + NADPH + H(+) [RHEA:13717]
Step 2 of 6: 2-C-methyl-D-erythritol 4-phosphate cytidylyltransferase (EC 2.7.7.60). Genes: ispD (FRX97_00370, A0A5C6VJK4)
  2-C-methyl-D-erythritol 4-phosphate + CTP + H(+) = 4-CDP-2-C-methyl-D-erythritol + diphosphate [RHEA:13429]
Step 3 of 6: 4-(cytidine 5'-diphospho)-2-C-methyl-D-erythritol kinase (EC 2.7.1.148). Genes: ispE (FRX97_05945, A0A5C6VEI6)
  4-CDP-2-C-methyl-D-erythritol + ATP = 4-CDP-2-C-methyl-D-erythritol 2-phosphate + ADP + H(+) [RHEA:18437]
Step 4 of 6: 2-C-methyl-D-erythritol 2,4-cyclodiphosphate synthase (EC 4.6.1.12). Genes: ispF (FRX97_08345, A0A5C6UZJ1)
  4-CDP-2-C-methyl-D-erythritol 2-phosphate = 2-C-methyl-D-erythritol 2,4-cyclic diphosphate + CMP [RHEA:23864]
Step 5 of 6: (E)-4-hydroxy-3-methylbut-2-enyl-diphosphate synthase (flavodoxin) (EC 1.17.7.3); (E)-4-hydroxy-3-methylbut-2-enyl-diphosphate synthase (ferredoxin) (EC 1.17.7.1). Genes: ispG (FRX97_00310, A0A5C6VJR0)
  (2E)-4-hydroxy-3-methylbut-2-enyl diphosphate + oxidized [flavodoxin] + H2O + 2 H(+) = 2-C-methyl-D-erythritol 2,4-cyclic diphosphate + reduced [flavodoxin] [RHEA:43604]
  (2E)-4-hydroxy-3-methylbut-2-enyl diphosphate + 2 oxidized [2Fe-2S]-[ferredoxin] + H2O = 2-C-methyl-D-erythritol 2,4-cyclic diphosphate + 2 reduced [2Fe-2S]-[ferredoxin] + H(+) [RHEA:26119]

Pathway: isopentenyl diphosphate biosynthesis via DXP pathway (isoprenoid biosynthesis) in Luteibaculum oceani.
